Pathway: Biotin metabolism - Streptomyces platensis
KEGG pathway spla00780
Organism: Streptomyces platensis (Prokaryotes > Bacteria > Actinomycetota > Streptomyces)
Genes are placed on KEGG's reference pathway by orthology. The organism may not use every step.
Only part of this genome's gene assignments is listed here.
Class: Metabolism > Metabolism of cofactors and vitamins

Biotin (vitamin H or vitamin B7) is the essential cofactor of biotin-dependent carboxylases, such as pyruvate carboxylase and acetyl-CoA carboxylase. Mammals cannot synthesize biotin, while in bacteria, fungi, and plants it is synthesized from pimelate thioester through different pathways. In E. coli and many organisms, pimelate thioester is derived from malonyl-ACP. The pathway starts with the methylation to malonyl-ACP methyl ester, followed by the fatty acid chain elongation cycle to form pimeloyl-ACP methyl ester, which is then demethylated to form pimeloyl-ACP. Pimeloyl-ACP is converted to biotin through the final four steps in the biotin bicyclic ring assembly, which are conserved among biotin-producing organisms. In B. subtilis, biotin is derived from pimeloyl-ACP formed by oxidative cleavage of long-chain acyl-ACPs. Some bacteria synthesize biotin from pimeloyl-CoA derived from pimelate. Biotin is covalently attached to biotin-dependent carboxylase by biotin protein ligase, also known as holocarboxylase synthase in mammals, to form an active holocarboxylase. After degradation of the biotinylated carboxylase into biocytin, it is further degraded by biotinidase to release free biotin, which is recycled in holocarboxylase synthesis. Biotin is catabolized by beta-oxidation of the valeric acid side chain or oxidation of sulfur in the heterocyclic ring.

Biotin biosynthesis, pimeloyl-ACP/CoA => biotin (module M00123, complete in this genome):
Step 1: Pimeloyl-[acyl-carrier protein] => 8-Amino-7-oxononanoate. Pimeloyl-[acyl-carrier protein] + L-Alanine <=> 8-Amino-7-oxononanoate + Acyl-carrier protein + CO2 (R10124, EC 2.3.1.47). Catalysed by 8-amino-7-oxononanoate synthase: CP981_35380.
Step 2: New starting compound: Pimeloyl-CoA => 8-Amino-7-oxononanoate. Pimeloyl-CoA + L-Alanine <=> 8-Amino-7-oxononanoate + CoA + CO2 (R03210, EC 2.3.1.47). Catalysed by 8-amino-7-oxononanoate synthase: CP981_35380.
Step 3: 8-Amino-7-oxononanoate => 7,8-Diaminononanoate. S-Adenosyl-L-methionine + 8-Amino-7-oxononanoate <=> S-Adenosyl-4-methylthio-2-oxobutanoate + 7,8-Diaminononanoate (R03231, EC 2.6.1.62). Catalysed by adenosylmethionine---8-amino-7-oxononanoate aminotransferase: CP981_35370.
Step 4: 7,8-Diaminononanoate => Dethiobiotin. ATP + 7,8-Diaminononanoate + CO2 <=> ADP + Orthophosphate + Dethiobiotin (R03182, EC 6.3.3.3). Catalysed by dethiobiotin synthetase: bioD (CP981_35365).
Step 5: Dethiobiotin => Biotin. Dethiobiotin + Sulfur donor + 2 S-Adenosyl-L-methionine + 2 e- + 2 H+ <=> Biotin + 2 L-Methionine + 2 5'-Deoxyadenosine (R01078, EC 2.8.1.6). Catalysed by biotin synthase: bioB (CP981_35375).

Further reactions:
* Malonyl-[acp] methyl ester => 3-Ketoglutaryl-[acp] methyl ester. Malonyl-[acp] methyl ester + Malonyl-[acyl-carrier protein] <=> 3-Ketoglutaryl-[acp] methyl ester + CO2 + Acyl-carrier protein (R10115, EC 2.3.1.179). Catalysed by 3-oxoacyl-[acyl-carrier-protein] synthase II: CP981_00310, fabF (CP981_12345), CP981_34815.
* 3-Ketoglutaryl-[acp] methyl ester => 3-Hydroxyglutaryl-[acp] methyl ester. 3-Ketoglutaryl-[acp] methyl ester + NADPH + H+ <=> 3-Hydroxyglutaryl-[acp] methyl ester + NADP+ (R10116, EC 1.1.1.100). Catalysed by 3-oxoacyl-[acyl-carrier protein] reductase: CP981_00290, CP981_03360, CP981_04185, CP981_08055, fabG (CP981_09055), CP981_09205, CP981_13865, CP981_26035, CP981_28470, CP981_29910, CP981_31495, CP981_35070, CP981_35580.
* Glutaryl-[acp] methyl ester => 3-Ketopimeloyl-[acp] methyl ester. Glutaryl-[acp] methyl ester + Malonyl-[acyl-carrier protein] <=> 3-Ketopimeloyl-[acp] methyl ester + CO2 + Acyl-carrier protein (R10119, EC 2.3.1.179). Catalysed by 3-oxoacyl-[acyl-carrier-protein] synthase II: CP981_00310, fabF, CP981_34815.
* 3-Ketopimeloyl-[acp] methyl ester => 3-Hydroxypimeloyl-[acp] methyl ester. 3-Ketopimeloyl-[acp] methyl ester + NADPH + H+ <=> 3-Hydroxypimeloyl-[acp] methyl ester + NADP+ (R10120, EC 1.1.1.100). Catalysed by 3-oxoacyl-[acyl-carrier protein] reductase: CP981_00290, CP981_03360, CP981_04185, CP981_08055, fabG, CP981_09205, CP981_13865, CP981_26035, CP981_28470, CP981_29910, CP981_31495, CP981_35070, CP981_35580.
* 8-Amino-7-(carboxyamino)nonanoate => Dethiobiotin. 8-Amino-7-(carboxyamino)nonanoate + ATP <=> Dethiobiotin + ADP + Orthophosphate (R12934, EC 6.3.3.3). Catalysed by dethiobiotin synthetase: bioD.
* Biotin => Biotinyl-5'-AMP. ATP + Biotin <=> Diphosphate + Biotinyl-5'-AMP (R01074, EC 6.3.4.15). Catalysed by BirA family transcriptional regulator, biotin operon repressor / biotin---[acetyl-CoA-carboxylase] ligase: CP981_24625.
* Biotinyl-5'-AMP => Holo-[carboxylase]. Biotinyl-5'-AMP + Apo-[carboxylase] <=> AMP + Holo-[carboxylase] (R05145, EC 6.3.4.15). Catalysed by BirA family transcriptional regulator, biotin operon repressor / biotin---[acetyl-CoA-carboxylase] ligase: CP981_24625.

Modules complete in this genome:
* Biotin biosynthesis, pimeloyl-ACP/CoA => biotin (M00123)
